A KEGG organism pathway
Organism: Roseovarius rhodophyticola (Prokaryotes > Bacteria > Alphaproteobacteria > Roseovarius)
Derived from the reference map by orthology, which does not show that the pathway is active here.
Only part of this genome's gene assignments is listed here.

[Reaction sequence 1 (genes listed for only part of it)]
1) Uracil <=> 5,6-Dihydrouracil. 5,6-Dihydrouracil + NAD+ <=> Uracil + NADH + H+ (R00977, EC 1.3.1.1). Catalysed by dihydropyrimidine dehydrogenase (NAD+) subunit PreA: preA (RZS32_010070).
2) 5,6-Dihydrouracil <=> 3-Ureidopropionate. 5,6-Dihydrouracil + H2O <=> 3-Ureidopropionate (R02269, EC 3.5.2.2). Catalysed by dihydropyrimidinase: hydA (RZS32_010055).
3) 3-Ureidopropionate => beta-Alanine. Reaction R00905.
4) New starting compound: Thymine <=> (R)-5,6-Dihydrothymine. (R)-5,6-Dihydrothymine + NAD+ <=> Thymine + NADH + H+ (R11026, EC 1.3.1.1). Catalysed by dihydropyrimidine dehydrogenase (NAD+) subunit PreA: preA.
5) (R)-5,6-Dihydrothymine <=> (R)-3-Ureidoisobutyrate. (R)-5,6-Dihydrothymine + H2O <=> (R)-3-Ureidoisobutyrate (R03055, EC 3.5.2.2). Catalysed by dihydropyrimidinase: hydA.
6) (R)-3-Ureidoisobutyrate => (R)-3-Amino-2-methylpropanoate. Reaction R04666.

[Reaction sequence 2 (genes listed for only part of it)]
1) UDP => dUDP. Reaction R02018.
2) dUDP <=> dUTP. ATP + dUDP <=> ADP + dUTP (R02331, EC 2.7.4.6). Catalysed by nucleoside-diphosphate kinase: ndk (RZS32_017965).
3) dUTP => dUMP. dUTP + H2O <=> dUMP + Diphosphate (R02100, EC 3.6.1.23). Catalysed by dUTP diphosphatase: dut (RZS32_009625).
4) dUMP => dTMP. dUMP + 5,10-Methylenetetrahydrofolate <=> Dihydrofolate + dTMP (R02101, EC 2.1.1.45). Catalysed by thymidylate synthase: RZS32_014320.
5) dTMP => dTDP. ATP + dTMP <=> ADP + dTDP (R02094, EC 2.7.4.9). Catalysed by dTMP kinase: tmk (RZS32_013730).
6) dTDP <=> dTTP. ATP + dTDP <=> ADP + dTTP (R02093, EC 2.7.4.6). Catalysed by nucleoside-diphosphate kinase: ndk.

[Reaction sequence 3 (genes listed for only part of it)]
1) UMP <=> UDP. ATP + UMP <=> ADP + UDP (R00158, EC 2.7.4.22). Catalysed by uridylate kinase: pyrH (RZS32_016515).
2) UDP <=> UTP. ATP + UDP <=> ADP + UTP (R00156, EC 2.7.4.6). Catalysed by nucleoside-diphosphate kinase: ndk.
3) UTP => CTP. Reaction R00571 or R00573.
4) CTP <=> CDP. ATP + CDP <=> ADP + CTP (R00570, EC 2.7.4.6). Catalysed by nucleoside-diphosphate kinase: ndk.

[Further reactions]
L-Glutamine => Carbamoyl phosphate. 2 ATP + L-Glutamine + HCO3- + H2O <=> 2 ADP + Orthophosphate + L-Glutamate + Carbamoyl phosphate (R00575, EC 6.3.5.5). Catalysed by carbamoyl-phosphate synthase large subunit: carB (RZS32_011400); carbamoyl-phosphate synthase small subunit: carA (RZS32_014135).
N-Carbamoyl-L-aspartate <=> (S)-Dihydroorotate. (S)-Dihydroorotate + H2O <=> N-Carbamoyl-L-aspartate (R01993, EC 3.5.2.3). Catalysed by dihydroorotase: pyrC (RZS32_000715).
Orotidine 5'-phosphate => UMP. Orotidine 5'-phosphate <=> UMP + CO2 (R00965, EC 4.1.1.23). Catalysed by orotidine-5'-phosphate decarboxylase: pyrF (RZS32_006110).
Uracil => UMP. UMP + Diphosphate <=> Uracil + 5-Phospho-alpha-D-ribose 1-diphosphate (R00966, EC 2.4.2.9). Catalysed by uracil phosphoribosyltransferase: upp (RZS32_012545).
UMP => Uridine. UMP + H2O <=> Uridine + Orthophosphate (R00963, EC 3.1.3.5). Catalysed by 5'/3'-nucleotidase: surE (RZS32_015245).
dUMP => dUDP. ATP + dUMP <=> ADP + dUDP (R02098, EC 2.7.4.9). Catalysed by dTMP kinase: tmk.
dUMP => Deoxyuridine. dUMP + H2O <=> Deoxyuridine + Orthophosphate (R02102, EC 3.1.3.5). Catalysed by 5'/3'-nucleotidase: surE.
dTMP => Thymidine. dTMP + H2O <=> Thymidine + Orthophosphate (R01569, EC 3.1.3.5). Catalysed by 5'/3'-nucleotidase: surE.
dTTP => dTMP. dTTP + H2O <=> dTMP + Diphosphate (R11323, EC 3.6.1.9). Catalysed by nucleoside triphosphate diphosphatase: mazG (RZS32_018065).
UTP => UMP. UTP + H2O <=> UMP + Diphosphate (R00662, EC 3.6.1.9). Catalysed by nucleoside triphosphate diphosphatase: mazG.
CTP => CMP. CTP + H2O <=> CMP + Diphosphate (R00515, EC 3.6.1.9). Catalysed by nucleoside triphosphate diphosphatase: mazG.
CMP => Cytidine. CMP + H2O <=> Cytidine + Orthophosphate (R00511, EC 3.1.3.5). Catalysed by 5'/3'-nucleotidase: surE.
CMP <=> CDP. ATP + CMP <=> ADP + CDP (R00512, EC 2.7.4.25). Catalysed by CMP/dCMP kinase: cmk (RZS32_002195).
dCDP <=> dCTP. ATP + dCDP <=> ADP + dCTP (R02326, EC 2.7.4.6). Catalysed by nucleoside-diphosphate kinase: ndk.
dCMP => Deoxycytidine. dCMP + H2O <=> Deoxycytidine + Orthophosphate (R01664, EC 3.1.3.5). Catalysed by 5'/3'-nucleotidase: surE.
dCMP <=> dCDP. ATP + dCMP <=> ADP + dCDP (R01665, EC 2.7.4.25). Catalysed by CMP/dCMP kinase: cmk.
2'-Deoxy-5-hydroxymethylcytidine-5'-diphosphate => 2'-Deoxy-5-hydroxymethylcytidine-5'-triphosphate. 2'-Deoxy-5-hydroxymethylcytidine-5'-diphosphate + ATP <=> 2'-Deoxy-5-hydroxymethylcytidine-5'-triphosphate + ADP (R00139, EC 2.7.4.6). Catalysed by nucleoside-diphosphate kinase: ndk.
dCTP => dUTP. dCTP + H2O <=> dUTP + Ammonia (R02325, EC 3.5.4.13). Catalysed by dCTP deaminase: RZS32_015640.
2',3'-Cyclic UMP => 3'-UMP. 2',3'-Cyclic UMP + H2O <=> 3'-UMP (R03538, EC 3.1.4.16). Catalysed by 2',3'-cyclic-nucleotide 2'-phosphodiesterase / 3'-nucleotidase: RZS32_004920.
3'-UMP => Uridine. 3'-UMP + H2O <=> Uridine + Orthophosphate (R01877, EC 3.1.3.6). Catalysed by 2',3'-cyclic-nucleotide 2'-phosphodiesterase / 3'-nucleotidase: RZS32_004920; 5'/3'-nucleotidase: surE.
2',3'-Cyclic CMP => 3'-CMP. 2',3'-Cyclic CMP + H2O <=> 3'-CMP (R03929, EC 3.1.4.16). Catalysed by 2',3'-cyclic-nucleotide 2'-phosphodiesterase / 3'-nucleotidase: RZS32_004920.
3'-CMP => Cytidine. 3'-CMP + H2O <=> Cytidine + Orthophosphate (R02370, EC 3.1.3.6). Catalysed by 2',3'-cyclic-nucleotide 2'-phosphodiesterase / 3'-nucleotidase: RZS32_004920; 5'/3'-nucleotidase: surE.

This pathway is Pyrimidine metabolism - Roseovarius rhodophyticola.
KEGG pathway rrl00240
Class: Metabolism > Nucleotide metabolism

[Modules complete in this genome]
Pyrimidine degradation, uracil => beta-alanine, thymine => 3-aminoisobutanoate (M00046)
